Organism: Oryza sativa Kitaake
Source: MapMan bin assignment (PLAZA 5.0)

UPS2-Mdm35 phospholipid complex (3):
OsKitaake09g144900 OsKitaake09g071600 OsKitaake02g311200

MapMan bin: Lipid metabolism > glycerolipid biosynthesis > phosphatidylethanolamine > mitochondrial phosphatidylserine decarboxylation pathway > phosphatidylserine-transfer-dependent route
Identifier: 5.2.4.3.1
Parent bin: Lipid metabolism > glycerolipid biosynthesis > phosphatidylethanolamine > mitochondrial phosphatidylserine decarboxylation pathway
Child terms with annotated genes: Lipid metabolism > glycerolipid biosynthesis > phosphatidylethanolamine > mitochondrial phosphatidylserine decarboxylation pathway > phosphatidylserine-transfer-dependent route > UPS2-Mdm35 phospholipid transfer complex (3)
